One subsystem of Gut microbiome atlas model msp_1718, a genome-scale metabolic model of unclassified Blautia (metagenomic species pangenome msp_1718): 159 reactions.
The model file names no subsystems; reactions are grouped by the subsystem or pathway that their identifiers have in BiGG, VMH, KEGG or MetaCyc, so a group may be only a fragment of its pathway.

1. t_Cl
   Cl- [boundary] ⇌ Cl- [cytosol]

2. t_Sulfate
   Sulfate [boundary] ⇌ Sulfate [cytosol]

3. t_Cu2+
   Cu2+ [boundary] ⇌ Cu2+ [cytosol]

4. t_Mg
   Mg [boundary] ⇌ Mg [cytosol]

5. t_Ca2+
   Ca2+ [boundary] ⇌ Ca2+ [cytosol]

6. t_NH3
   NH3 [boundary] ⇌ NH3 [cytosol]

7. t_H2O
   H2O [boundary] ⇌ H2O [cytosol]

8. t_Biomass
   Biomass [boundary] ⇌ Biomass [cytosol]

9. t_Butyrate
   Butyrate [boundary] ⇌ Butyrate [cytosol]

10. t_D-Lactate
   D-Lactate [boundary] ⇌ D-Lactate [cytosol]

11. t_Ethanol
   Ethanol [boundary] ⇌ Ethanol [cytosol]

12. t_Formate
   Formate [boundary] ⇌ Formate [cytosol]

13. t_H2
   H2 [boundary] ⇌ H2 [cytosol]

14. t_Nitrite
   Nitrite [boundary] ⇌ Nitrite [cytosol]

15. t_Phosphate
   Phosphate [boundary] ⇌ Phosphate [cytosol]

16. t_Propionate
   Propionate [boundary] ⇌ Propionate [cytosol]

17. t_O2
   O2 [boundary] ⇌ O2 [cytosol]

18. t_D-Glucose
   D-Glucose [boundary] ⇌ D-Glucose [cytosol]

19. t_CO2
   CO2 [boundary] ⇌ CO2 [cytosol]

20. t_Acetate
   Acetate [boundary] ⇌ Acetate [cytosol]

21. t_Succinate
   Succinate [boundary] ⇌ Succinate [cytosol]

22. t_(S,S)-2,3-Butanediol
   (S,S)-2,3-Butanediol [boundary] ⇌ (S,S)-2,3-Butanediol [cytosol]

23. t_H2S
   H2S [boundary] ⇌ H2S [cytosol]

24. t_Fe2
   Fe2+ [boundary] ⇌ Fe2+ [cytosol]

25. t_fe3
   fe3 [boundary] ⇌ fe3 [cytosol]

26. t_Acetaldehyde
   Acetaldehyde [boundary] ⇌ Acetaldehyde [cytosol]

27. t_Adenosine
   Adenosine [boundary] ⇌ Adenosine [cytosol]

28. t_AMP
   AMP [boundary] ⇌ AMP [cytosol]

29. t_Amylotriose
   Amylotriose [boundary] ⇌ Amylotriose [cytosol]

30. t_BIOT
   BIOT [boundary] ⇌ BIOT [cytosol]

31. t_Cytidine
   Cytidine [boundary] ⇌ Cytidine [cytosol]

32. t_Cytosine
   Cytosine [boundary] ⇌ Cytosine [cytosol]

33. t_DAlanine
   D-Alanine [boundary] ⇌ D-Alanine [cytosol]

34. t_Deoxyadenosine
   Deoxyadenosine [boundary] ⇌ Deoxyadenosine [cytosol]

35. t_Deoxycytidine
   Deoxycytidine [boundary] ⇌ Deoxycytidine [cytosol]

36. t_Deoxyguanosine
   Deoxyguanosine [boundary] ⇌ Deoxyguanosine [cytosol]

37. t_Deoxyinosine
   Deoxyinosine [boundary] ⇌ Deoxyinosine [cytosol]

38. t_Deoxyuridine
   Deoxyuridine [boundary] ⇌ Deoxyuridine [cytosol]

39. t_DRibose
   D-Ribose [boundary] ⇌ D-Ribose [cytosol]

40. t_GLUM
   GLUM [boundary] ⇌ GLUM [cytosol]

41. t_Glycerol
   Glycerol [boundary] ⇌ Glycerol [cytosol]

42. t_GSH
   GSH [boundary] ⇌ GSH [cytosol]

43. t_Guanine
   Guanine [boundary] ⇌ Guanine [cytosol]

44. t_H2S2O3
   H2S2O3 [boundary] ⇌ H2S2O3 [cytosol]

45. t_Heme
   Heme [boundary] ⇌ Heme [cytosol]

46. t_Homocysteine
   Homocysteine [boundary] ⇌ Homocysteine [cytosol]

47. t_HYXN
   HYXN [boundary] ⇌ HYXN [cytosol]

48. t_Inosine
   Inosine [boundary] ⇌ Inosine [cytosol]

49. t_LACT
   LACT [boundary] ⇌ LACT [cytosol]

50. t_LAlanine
   L-Alanine [boundary] ⇌ L-Alanine [cytosol]

51. t_LArabinose
   L-Arabinose [boundary] ⇌ L-Arabinose [cytosol]

52. t_LArginine
   L-Arginine [boundary] ⇌ L-Arginine [cytosol]

53. t_LAsparagine
   L-Asparagine [boundary] ⇌ L-Asparagine [cytosol]

54. t_LAspartate
   L-Aspartate [boundary] ⇌ L-Aspartate [cytosol]

55. t_LCysteine
   L-Cysteine [boundary] ⇌ L-Cysteine [cytosol]

56. t_LGlutamate
   L-Glutamate [boundary] ⇌ L-Glutamate [cytosol]

57. t_LGlutamine
   L-Glutamine [boundary] ⇌ L-Glutamine [cytosol]

58. t_LHistidine
   L-Histidine [boundary] ⇌ L-Histidine [cytosol]

59. t_LInositol
   L-Inositol [boundary] ⇌ L-Inositol [cytosol]

60. t_LIsoleucine
   L-Isoleucine [boundary] ⇌ L-Isoleucine [cytosol]

61. t_LLeucine
   L-Leucine [boundary] ⇌ L-Leucine [cytosol]

62. t_LLysine
   L-Lysine [boundary] ⇌ L-Lysine [cytosol]

63. t_LMethionine
   L-Methionine [boundary] ⇌ L-Methionine [cytosol]

64. t_LPhenylalanine
   L-Phenylalanine [boundary] ⇌ L-Phenylalanine [cytosol]

65. t_LThreonine
   L-Threonine [boundary] ⇌ L-Threonine [cytosol]

66. t_LTryptophan
   L-Tryptophan [boundary] ⇌ L-Tryptophan [cytosol]

67. t_LTyrosine
   L-Tyrosine [boundary] ⇌ L-Tyrosine [cytosol]

68. t_LValine
   L-Valine [boundary] ⇌ L-Valine [cytosol]

69. t_Maltose
   Maltose [boundary] ⇌ Maltose [cytosol]

70. t_Niacin
   Niacin [boundary] ⇌ Niacin [cytosol]

71. t_Ornithine
   Ornithine [boundary] ⇌ Ornithine [cytosol]

72. t_PPi
   PPi [boundary] ⇌ PPi [cytosol]

73. t_XAN
   XAN [boundary] ⇌ XAN [cytosol]

74. t_1,3Propanediol
   1,3-Propanediol [boundary] ⇌ 1,3-Propanediol [cytosol]

75. t_5Deoxyadenosine
   5'-Deoxyadenosine [boundary] ⇌ 5'-Deoxyadenosine [cytosol]

76. t_Acetoacetate
   Acetoacetate [boundary] ⇌ Acetoacetate [cytosol]

77. t_Calomide
   Calomide [boundary] ⇌ Calomide [cytosol]

78. t_Carnosine
   Carnosine [boundary] ⇌ Carnosine [cytosol]

79. t_Cbl
   Cbl [boundary] ⇌ Cbl [cytosol]

80. t_Citrate
   Citrate [boundary] ⇌ Citrate [cytosol]

81. t_CysGly
   Cys-Gly [boundary] ⇌ Cys-Gly [cytosol]

82. t_Dulcose
   Dulcose [boundary] ⇌ Dulcose [cytosol]

83. t_Glycine
   Glycine [boundary] ⇌ Glycine [cytosol]

84. t_Glycolaldehyde
   Glycolaldehyde [boundary] ⇌ Glycolaldehyde [cytosol]

85. t_LProline
   L-Proline [boundary] ⇌ L-Proline [cytosol]

86. t_Maltohexaose
   Maltohexaose [boundary] ⇌ Maltohexaose [cytosol]

87. t_Methanol
   Methanol [boundary] ⇌ Methanol [cytosol]

88. t_NAcetylDglucosamine
   N-Acetyl-D-glucosamine [boundary] ⇌ N-Acetyl-D-glucosamine [cytosol]

89. t_Putrescine
   Putrescine [boundary] ⇌ Putrescine [cytosol]

90. t_Pyridoxal
   Pyridoxal [boundary] ⇌ Pyridoxal [cytosol]

91. t_Riboflavin
   Riboflavin [boundary] ⇌ Riboflavin [cytosol]

92. t_Sorbitol
   Sorbitol [boundary] ⇌ Sorbitol [cytosol]

93. t_Spermidine
   Spermidine [boundary] ⇌ Spermidine [cytosol]

94. t_Sucrose
   Sucrose [boundary] ⇌ Sucrose [cytosol]

95. t_Taurine
   Taurine [boundary] ⇌ Taurine [cytosol]

96. t_Thiamin
   Thiamin [boundary] ⇌ Thiamin [cytosol]

97. t_Thyminose
   Thyminose [boundary] ⇌ Thyminose [cytosol]

98. t_Tryptamine
   Tryptamine [boundary] ⇌ Tryptamine [cytosol]

99. t_Tyramine
   Tyramine [boundary] ⇌ Tyramine [cytosol]

100. t_Uracil
   Uracil [boundary] ⇌ Uracil [cytosol]

101. t_Uridine
   Uridine [boundary] ⇌ Uridine [cytosol]

102. t_Mn2+
   Mn2+ [boundary] ⇌ Mn2+ [cytosol]

103. t_Formaldehyde
   Formaldehyde [boundary] ⇌ Formaldehyde [cytosol]

104. t_Fumarate
   Fumarate [boundary] ⇌ Fumarate [cytosol]

105. t_Oxidized glutathione
   Oxidized glutathione [boundary] ⇌ Oxidized glutathione [cytosol]

106. t_Adenine
   Adenine [boundary] ⇌ Adenine [cytosol]

107. t_Nicotinamide
   Nicotinamide [boundary] ⇌ Nicotinamide [cytosol]

108. t_Co2+
   Co2+ [boundary] ⇌ Co2+ [cytosol]

109. t_D-Arabinose
   D-Arabinose [boundary] ⇌ D-Arabinose [cytosol]

110. t_D-Glutamate
   D-Glutamate [boundary] ⇌ D-Glutamate [cytosol]

111. t_Chorismate
   Chorismate [boundary] ⇌ Chorismate [cytosol]

112. t_Folate
   Folate [boundary] ⇌ Folate [cytosol]

113. t_N-Acetyl-D-mannosamine
   N-Acetyl-D-mannosamine [boundary] ⇌ N-Acetyl-D-mannosamine [cytosol]

114. t_Siroheme
   Siroheme [boundary] ⇌ Siroheme [cytosol]

115. t_Selenate
   Selenate [boundary] ⇌ Selenate [cytosol]

116. t_Menaquinone 7
   Menaquinone 7 [boundary] ⇌ Menaquinone 7 [cytosol]

117. NADH dehydrogenase (menaquinone-7 & 4 protons), EC 1.6.5.3
   NADH [cytosol] + 5 H+ [cytosol] + Menaquinone 7 [cytosol] → NAD [cytosol] + mql7 [cytosol] + 4 H+ [extracellularC]

118. NADH dehydrogenase (Menaquinone 7 & 2 protons)
   NADH [cytosol] + 3 H+ [cytosol] + Menaquinone 7 [cytosol] → NAD [cytosol] + mql7 [cytosol] + 2 H+ [extracellularC]

119. t_2-Demethylmenaquinone 8
   2-Demethylmenaquinone 8 [boundary] ⇌ 2-Demethylmenaquinone 8 [cytosol]

120. NADH dehydrogenase (demethylmenaquinone-8 & 3 protons) (periplasm), EC 1.6.5.3
   NADH [cytosol] + 2-Demethylmenaquinone 8 [cytosol] + H+ [extracellularC] → NAD [cytosol] + 2-Demethylmenaquinol 8 [cytosol]

121. NADH dehydrogenase (demethylmenaquinone-8 & 2.8 protons), EC 1.6.5.3
   NADH [cytosol] + 3.8 H+ [cytosol] + 2-Demethylmenaquinone 8 [cytosol] → NAD [cytosol] + 2-Demethylmenaquinol 8 [cytosol] + 2.8 H+ [extracellularC]

122. t_Menaquinone 8
   Menaquinone 8 [boundary] ⇌ Menaquinone 8 [cytosol]

123. NADH dehydrogenase (menaquinone-8 & 3 protons) (periplasm), EC 1.6.5.3
   NADH [cytosol] + 4 H+ [cytosol] + Menaquinone 8 [cytosol] → NAD [cytosol] + Menaquinol 8 [cytosol] + 3 H+ [extracellularC]

124. NADH dehydrogenase (menaquinone-8 & 2 protons), EC 1.6.5.3
   NADH [cytosol] + 3 H+ [cytosol] + Menaquinone 8 [cytosol] → NAD [cytosol] + Menaquinol 8 [cytosol] + 2 H+ [extracellularC]

125. t_Ubiquinone-8
   Ubiquinone-8 [boundary] ⇌ Ubiquinone-8 [cytosol]

126. t_2-Oxobutyrate
   2-Oxobutyrate [boundary] ⇌ 2-Oxobutyrate [cytosol]

127. t_ABEE
   ABEE [boundary] ⇌ ABEE [cytosol]

128. t_Neu5Ac
   Neu5Ac [boundary] ⇌ Neu5Ac [cytosol]

129. t_Glycerol-3-phosphate
   Glycerol-3-phosphate [boundary] ⇌ Glycerol-3-phosphate [cytosol]

130. t_H+
   H+ [boundary] ⇌ H+ [cytosol]

131. t_indol
   indol [boundary] ⇌ indol [cytosol]

132. t_Nicotinamide ribonucleotide
   Nicotinamide ribonucleotide [boundary] ⇌ Nicotinamide ribonucleotide [cytosol]

133. t_PAN
   PAN [boundary] ⇌ PAN [cytosol]

134. t_Pyridoxal phosphate
   Pyridoxal phosphate [boundary] ⇌ Pyridoxal phosphate [cytosol]

135. t_Zn2+
   Zn2+ [boundary] ⇌ Zn2+ [cytosol]

136. t_1,2-Diacyl-sn-glycerol dioctadecanoyl
   1,2-Diacyl-sn-glycerol dioctadecanoyl [boundary] ⇌ 1,2-Diacyl-sn-glycerol dioctadecanoyl [cytosol]

137. t_meso-2,6-Diaminopimelate
   meso-2,6-Diaminopimelate [boundary] ⇌ meso-2,6-Diaminopimelate [cytosol]

138. t_L-Serine
   L-Serine [boundary] ⇌ L-Serine [cytosol]

139. t_D-Fructose
   D-Fructose [boundary] ⇌ D-Fructose [cytosol]

140. t_D-Mannose
   D-Mannose [boundary] ⇌ D-Mannose [cytosol]

141. t_Cholesterol
   Cholesterol [boundary] ⇌ Cholesterol [cytosol]

142. t_beta D-Galactose
   beta D-Galactose [boundary] ⇌ beta D-Galactose [cytosol]

143. t_L-Fucose
   L-Fucose [boundary] ⇌ L-Fucose [cytosol]

144. t_Arabinan
   Arabinan [boundary] ⇌ Arabinan [cytosol]

145. t_Starch
   Starch [boundary] ⇌ Starch [cytosol]

146. t_octanoate
   octanoate [boundary] ⇌ octanoate [cytosol]

147. t_Melibiose
   Melibiose [boundary] ⇌ Melibiose [cytosol]

148. t_Linolenate
   Linolenate [boundary] ⇌ Linolenate [cytosol]

149. t_Amylose
   Amylose [boundary] ⇌ Amylose [cytosol]

150. t_Linoleate
   Linoleate [boundary] ⇌ Linoleate [cytosol]

151. t_Raffinose_Melitose
   Melitose [boundary] ⇌ Melitose [cytosol]

152. t_Isovaleric_acid
   Isovaleric acid [boundary] ⇌ Isovaleric acid [cytosol]

153. t_H2O2
   H2O2 [boundary] ⇌ H2O2 [cytosol]

154. NADH dehydrogenase (ubiquinone-8 & 3 protons) (periplasm), EC 1.6.5.3
   NADH [cytosol] + 4 H+ [cytosol] + Ubiquinone-8 [cytosol] → NAD [cytosol] + Ubiquinol-8 [cytosol] + 3 H+ [extracellularC]

155. NADH:ubiquinone oxidoreductase, EC 1.6.5.3, 1.6.99.3
   QH2 [cytosol] → Q [cytosol] + 2 H+ [extracellularC]

156. NADH dehydrogenase (ubiquinone-8 & 4 protons), EC 1.6.5.3
   NADH [cytosol] + 5 H+ [cytosol] + Ubiquinone-8 [cytosol] → NAD [cytosol] + Ubiquinol-8 [cytosol] + 4 H+ [extracellularC]

157. NADH dehydrogenase (methylmenaquinone-7 & 4 protons), EC 1.6.5.3
   NADH [cytosol] + 5 H+ [cytosol] + methylmenaquinone 7 [cytosol] → NAD [cytosol] + methymenaquinol 7 [cytosol] + 4 H+ [extracellularC]

158. NADH dehydrogenase (ubiquinone-8 & 3.5 protons), EC 1.6.5.3
   NADH [cytosol] + 4.5 H+ [cytosol] + Ubiquinone-8 [cytosol] → NAD [cytosol] + Ubiquinol-8 [cytosol] + 3.5 H+ [extracellularC]

159. t_Sulfite
   Sulfite [boundary] ⇌ Sulfite [cytosol]

Subsystem: Transport